L-tryptophan biosynthesis

Organism: Musa acuminata
Source: BananaCyc enzyme list, placed on PMN pathways by enzyme name (computationally predicted pathway/genome database)

Identifier: TRPSYN-PWY
Pathway class: L-tryptophan Biosynthesis
Linked pathways: L-serine -> L-serine biosynthesis I; L-glutamine -> L-glutamine biosynthesis I; 5-phospho-α-D-ribose 1-diphosphate -> PRPP biosynthesis
Evidence in the reference record: experimental

Summary (from the reference record of this pathway):
Tryptophan is an essential amino acid. It is synthesized by plants and microbes. The tryptophan biosynthesis pathway in plants is essentially the same as it occurs in microbes[PMID 7640526]. The primary role of the pathway in microbes is to supply tryptophan for protein biosynthesis. In contrast, plants also use the pathway to provide precursors for the synthesis of plant hormone auxin and plant secondary metabolites including glucosinolates and alkaloids. Like its counterpart in microbes, the plant enzyme, anthranilate synthase, catalyzing the first step of the pathway is feed-back regulated by the end product tryptophan[PMID 7972519]. Interestingly, naturally occurring feedback-insensitive anthranilate synthase has been reported in a few plants[PMID 9625706, 16989878]. Expression of the Arabidopsis anthranilate synthase genes is induced by wounding and pathogen infection[PMID 8400875]. The pathway occurs in the chloroplast[PMID 7890741].

Reactions in order:
1. chorismate + L-glutamine => H+ + anthranilate + L-glutamate + pyruvate (EC 4.1.3.27; ANTHRANSYN-RXN)
   enzyme: anthranilate synthase, encoded by MA06_G07590, MA03_G21630, MA07_G02390, MA09_G07380
2. anthranilate + 5-phospho-α-D-ribose 1-diphosphate => N-(5-phosphoribosyl)-anthranilate + diphosphate (EC 2.4.2.18; PRTRANS-RXN)
   enzyme: anthranilate phosphoribosyl transferase, encoded by MA11_G11990, MA03_G21630
3. N-(5-phosphoribosyl)-anthranilate => 1-(2-carboxyphenylamino)-1-deoxy-D-ribulose 5-phosphate (EC 5.3.1.24; PRAISOM-RXN)
   enzyme: phosphoribosylanthranilate isomerase, encoded by MA10_G14880
4. H+ + 1-(2-carboxyphenylamino)-1-deoxy-D-ribulose 5-phosphate => (1S,2R)-1-C-(indol-3-yl)glycerol 3-phosphate + CO2 + H2O (EC 4.1.1.48; IGPSYN-RXN)
   enzyme: indole-3-glycerol phosphate synthase, encoded by MA03_G11800, MA03_G04130
5. (1S,2R)-1-C-(indol-3-yl)glycerol 3-phosphate => indole + D-glyceraldehyde 3-phosphate (EC 4.1.2.8; RXN0-2381)
   enzyme: indoleglycerol phosphate aldolase, encoded by MA10_G09700, MA02_G07330, MA04_G07100, MA08_G20390, MA09_G10300
6. L-serine + indole => L-tryptophan + H2O (EC 4.2.1.122; RXN0-2382)
   enzyme: tryptophan synthase, encoded by MA10_G09700, MA02_G07330, MA04_G07100, MA08_G20390, MA09_G10300

Genes (13): MA06_G07590, MA03_G21630, MA07_G02390, MA09_G07380, MA11_G11990, MA10_G14880, MA03_G11800, MA03_G04130, MA10_G09700, MA02_G07330, MA04_G07100, MA08_G20390, MA09_G10300
